Organism: Gossypium hirsutum
Source: MapMan bin assignment (PLAZA 5.0)

Genes assigned to this bin (12):
Gohir.A03G061200, Gohir.A08G213100, Gohir.A10G062100, Gohir.A11G259600, Gohir.A12G195700, Gohir.A12G212900, Gohir.D03G104800, Gohir.D08G230200, Gohir.D10G063800, Gohir.D11G269700, Gohir.D12G198500, Gohir.D12G215400

MapMan bin: Nutrient uptake > nitrogen assimilation > glutamate deamination > glutamate dehydrogenase
Identifier: 25.1.5.1
Parent bin: Nutrient uptake > nitrogen assimilation > glutamate deamination
